Acetyl-CoA biosynthesis in Methylotuvimicrobium alcaliphilum 20Z

Class: Metabolic intermediate biosynthesis. Proteins placed by automatic annotation (unreviewed entries).

Sub-pathway: acetyl-CoA from acetate
Step 1 of 2: acetate kinase (EC 2.7.2.1). Genes: ackA (MEALZ_2853, G4T0C7)
  acetate + ATP = acetyl phosphate + ADP [RHEA:11352]
Step 2 of 2: phosphate acetyltransferase (EC 2.3.1.8). Genes: pta (MEALZ_2342, G4SUW4)
  acetyl-CoA + phosphate = acetyl phosphate + CoA [RHEA:19521]
